Biosynthesis of Siderophore Group Nonribosomal Peptides (SMP0378072, PW384749)

Organism: Megasphaera elsdenii DSM 20460
Category: Metabolite Pathway / Metabolic
Propagated by homology from SMP0000783

Description
2,3-Dihydroxybenzoate is created from chorismate through isochorismate and 2,3-dihydroxy-2,3-dihydrobenzoate. The biosynthesis of 2,3-dihydroxybenzoate starts from chorismate being converted into isochorismate through isochorismate synthase entC. The N-terminal isochorismate lyase domain of EntB adds hydrogen to the pyruvate group of isochorismate to create 2,3-dihydro-2,3-dihydroxybenzoate. this latter compound to 2,3-dihydroxybenzoate is then converted by the catalyzation of EntA dehydrogenase. This compound then interacts with L-serine and ATP through the enterobactin synthase protein complex resulting in the production of enterobactin. Enterobactin is exported into the periplasmic space through the enterobactin exporter entS. Enterobactin is then exported into the environment through the outer membrane protein TolC. In the environment, enterobactin reacts with iron to produce ferric enterobactin. It is then imported into the periplasmic space through a ferric enterobactin outer membrane transport complex. Ferric enterobactin continues it's journey and enters the cytoplasm via a ferric enterobactin ABC transporter. Once inside the cytoplasm, ferric enterobactin spontaneously releases the iron ion from the enterobactin. Alternatively, it can react with water through an enterochelin esterase resulting in the release of 2,3-dihydroxybenzoylserine, Fe3+, and hydrogen ions.

Proteins
Transporter; Membrane protein; Serine/threonine transporter sstT; Anthranilate synthase component 1; Aminopeptidase; 3-oxoacyl-[acyl-carrier-protein] reductase; ABC transporter; Iron(3+)-hydroxamate import system permease protein fhuB

Genes in the diagram
MELS_0684, MELS_0915, dnaX, MELS_1559, MELS_1560, MELS_1561, sstT, MELS_0257, MELS_0811, MELS_1212, MELS_0070, MELS_0349, MELS_0039

Compounds and other labels in the diagram
(2,3-Dihydroxybenzoyl)adenylic acid; (2S,3S)-2,3-dihydroxy-2,3-dihydrobenzoate; 2,3-Dihydroxybenzoic acid; 2,3-Dihydroxybenzoylserine; ABC Transporter; Adenosine diphosphate; Adenosine monophosphate; Adenosine triphosphate; Anthranilate synthase component 1; Chorismate; enterobactin; Ferric enterobactin; Hydrogen Ion; isochorismate; L-Serine; Lipopolysaccharide; NAD; NADH; Protein; Pyrophosphate; Pyruvic acid; Sodium; Water